5-phospho-alpha-D-ribose 1-diphosphate biosynthesis in Ensifer oleiphilus

Class: Metabolic intermediate biosynthesis. Proteins placed by automatic annotation (unreviewed entries).

Sub-pathway: 5-phospho-alpha-D-ribose 1-diphosphate from D-ribose 5-phosphate (route I)
Step 1 of 1: ribose-phosphate diphosphokinase (EC 2.7.6.1). Genes: prs (HT585_10325, A0A7Y6Q5D8), prs (HT585_11255, A0A7Y6UMI0)
  D-ribose 5-phosphate + ATP = 5-phospho-alpha-D-ribose 1-diphosphate + AMP + H(+) [RHEA:15609]

Sub-pathway: 5-phospho-alpha-D-ribose 1-diphosphate from D-ribose 5-phosphate (route II)
Step 3 of 3: ribose 1,5-bisphosphate phosphokinase (EC 2.7.4.23). Genes: phnN (HT585_26225, A0A7Y6QB37)
  alpha-D-ribose 1,5-bisphosphate + ATP = 5-phospho-alpha-D-ribose 1-diphosphate + ADP [RHEA:20109]

Not placed at a step:
Member: phosphopentomutase (EC 5.4.2.7). Genes: deoB (HT585_00075, A0A7Y6Q1G8)
  alpha-D-ribose 1-phosphate = D-ribose 5-phosphate [RHEA:18793]
  2-deoxy-alpha-D-ribose 1-phosphate = 2-deoxy-D-ribose 5-phosphate [RHEA:27658]
